Peptidoglycan recycling in Pseudooceanicola algae

Class: Cell wall biogenesis. Proteins placed by automatic annotation (unreviewed entries).

Member: anhydro-N-acetylmuramic acid kinase (EC 2.7.1.170). Genes: anmK (PSAL_010200, A0A418SEK4)
  1,6-anhydro-N-acetyl-beta-muramate + ATP + H2O = N-acetyl-D-muramate 6-phosphate + ADP + H(+) [RHEA:24952]
